L-methionine biosynthesis via salvage pathway in Nitrincola lacisaponensis

Class: Amino-acid biosynthesis. Proteins placed by automatic annotation (unreviewed entries).

Sub-pathway: S-methyl-5-thio-alpha-D-ribose 1-phosphate from S-methyl-5'-thioadenosine (hydrolase route)
Step 1 of 2: adenosylhomocysteine nucleosidase (EC 3.2.2.9); methylthioadenosine nucleosidase (EC 3.2.2.16). Genes: mtnN (ADINL_1683, A0A063Y5L4)
  S-methyl-5'-thioadenosine + H2O = 5-(methylsulfanyl)-D-ribose + adenine [RHEA:13617]
  5'-deoxyadenosine + H2O = 5-deoxy-D-ribose + adenine [RHEA:29859]
  S-adenosyl-L-homocysteine + H2O = S-(5-deoxy-D-ribos-5-yl)-L-homocysteine + adenine [RHEA:17805]
